KDO(2)-lipid A biosynthesis in Pseudodesulfovibrio alkaliphilus

Class: Glycolipid biosynthesis. Proteins placed by automatic annotation (unreviewed entries).

Other members. Genes: acpP (GKC30_02690, A0A7K1KKE4)
